UDP-N-acetyl-alpha-D-glucosamine biosynthesis in Thioclava atlantica

Class: Nucleotide-sugar biosynthesis. Proteins placed by automatic annotation (unreviewed entries).

Sub-pathway: UDP-N-acetyl-alpha-D-glucosamine from N-acetyl-alpha-D-glucosamine 1-phosphate
Step 1 of 1: UDP-N-acetylglucosamine diphosphorylase (EC 2.7.7.23); glucosamine-1-phosphate N-acetyltransferase (EC 2.3.1.157). Genes: glmU (DW2_13005, A0A085TUS5)
  N-acetyl-alpha-D-glucosamine 1-phosphate + UTP + H(+) = UDP-N-acetyl-alpha-D-glucosamine + diphosphate [RHEA:13509]
  alpha-D-glucosamine 1-phosphate + acetyl-CoA = N-acetyl-alpha-D-glucosamine 1-phosphate + CoA + H(+) [RHEA:13725]
